TCA cycle in Dolosigranulum pigrum KPL3911

Genome GCF_017655965.1 (Bacilli); 3 of 16 orthologous groups present.

- SdhA, Succinate dehydrogenase, flavoprotein subunit (COG1053; EC 1.3.5.1): FE337_RS02495 (WP_208966625.1, 600 aa), FE337_RS06055 (WP_208966231.1, 509 aa)
  a quinone + succinate = fumarate + a quinol
- FumC, Fumarase hydratase, class II (COG0114; EC 4.2.1.2): FE337_RS00335 (WP_208966484.1, 453 aa)
  (S)-malate = fumarate + H2O
- Mdh, Malate dehydrogenase (COG0039; EC 1.1.1.37): FE337_RS00905 (WP_004635074.1, 324 aa)
  (S)-malate + NAD(+) = oxaloacetate + NADH + H(+)
Not found in this genome: GltA (COG0372), AcnA (COG1048), AcnB (COG1049), Icd (COG0538), IcdM (COG2838), LeuB (COG0473), SucA (COG0567), SucD (COG0074), SucC (COG0045), SdhB/FrdB (COG0479), TtdA (COG1951), FumA (COG1838), AllD (COG2055)
